PlantSEED subsystem: F0F1-type ATP synthase (plastidial)

Organism: Eutrema salsugineum. PlantSEED functional roles with their genes and reactions; genes were assigned by protein similarity to curated Arabidopsis enzymes.

Plastidial ATP synthase beta chain (EC 3.6.3.14)
  genes: Thhalv10011087m
  ADP [inside] + Phosphate [inside] + 4 H+ [outside] <=> H2O [inside] + ATP [inside] + 3 H+ [inside]
Plastidial ATP synthase delta chain
  genes: Thhalv10028838m
  ADP [inside] + Phosphate [inside] + 4 H+ [outside] <=> H2O [inside] + ATP [inside] + 3 H+ [inside]
Plastidial ATP synthase gamma chain
  genes: Thhalv10029134m, Thhalv10007892m
  ADP [inside] + Phosphate [inside] + 4 H+ [outside] <=> H2O [inside] + ATP [inside] + 3 H+ [inside]

Class: Energy; Nucleic acids